Phospholipid metabolism in Senegalimassilia faecalis

Class: Lipid metabolism. Proteins placed by automatic annotation (unreviewed entries).

Member: acyl phosphate:glycerol-3-phosphate acyltransferase (EC 2.3.1.275). Genes: plsY (ET524_08325, A0A4Q2K359)
  an acyl phosphate + sn-glycerol 3-phosphate = a 1-acyl-sn-glycero-3-phosphate + phosphate [RHEA:34075]
Member: phosphate acyltransferase (EC 2.3.1.274). Genes: plsX (ET524_06870, A0A4Q2JYS3)
  a fatty acyl-[ACP] + phosphate = an acyl phosphate + holo-[ACP] [RHEA:42292]
Other members. Genes: pgsA (ET524_00550, A0A4Q2JVW0), ET524_00395 (A0A4Q2JW59)
